Organism: Paraburkholderia ribeironis. Proteins placed by automatic annotation (unreviewed entries).

Sub-pathway: D-glyceraldehyde 3-phosphate and glycerone phosphate from D-glucose
Step 2 of 4: glucose-6-phosphate isomerase (EC 5.3.1.9). Genes: pgi (BN2475_1320004, A0A1N7SPA9)
  alpha-D-glucose 6-phosphate = beta-D-fructose 6-phosphate [RHEA:11816]
Step 4 of 4: fructose-bisphosphate aldolase (EC 4.1.2.13). Genes: cbbAP (BN2475_150130, A0A1N7RUY0), fbaA (BN2475_470009, A0A1N7S9S0), BN2475_720035 (A0A1N7SIQ5)
  beta-D-fructose 1,6-bisphosphate = D-glyceraldehyde 3-phosphate + dihydroxyacetone phosphate [RHEA:14729]

Sub-pathway: D-glyceraldehyde 3-phosphate from glycerone phosphate
Step 1 of 1: triose-phosphate isomerase (EC 5.3.1.1). Genes: tpiA (BN2475_270190, A0A1N7S1W8)
  D-glyceraldehyde 3-phosphate = dihydroxyacetone phosphate [RHEA:18585]

Sub-pathway: pyruvate from D-glyceraldehyde 3-phosphate
Step 2 of 5: phosphoglycerate kinase (EC 2.7.2.3). Genes: pgk (BN2475_470012, A0A1N7S9Y8)
  (2R)-3-phosphoglycerate + ATP = (2R)-3-phospho-glyceroyl phosphate + ADP [RHEA:14801]
Step 3 of 5: phosphoglycerate mutase (2,3-diphosphoglycerate-dependent) (EC 5.4.2.11); phosphoglycerate mutase (2,3-diphosphoglycerate-independent) (EC 5.4.2.12). Genes: gpmA (BN2475_100077, A0A1N7RPG9)
  (2R)-2-phosphoglycerate = (2R)-3-phosphoglycerate [RHEA:15901]
Step 4 of 5: phosphopyruvate hydratase (EC 4.2.1.11). Genes: eno (BN2475_120243, A0A1N7RT60)
  (2R)-2-phosphoglycerate = phosphoenolpyruvate + H2O [RHEA:10164]
Step 5 of 5: pyruvate kinase (EC 2.7.1.40). Genes: pykA (BN2475_470010, A0A1N7S9R8), pyk (BN2475_1390014, A0A1N7SPR0)
  pyruvate + ATP = phosphoenolpyruvate + ADP + H(+) [RHEA:18157]

Pathway: glycolysis (carbohydrate degradation) in Paraburkholderia ribeironis.
